Organism: Chryseobacterium polytrichastri. Proteins placed by automatic annotation (unreviewed entries).

Sub-pathway: lipid IV(A) from (3R)-3-hydroxytetradecanoyl-[acyl-carrier-protein] and UDP-N-acetyl-alpha-D-glucosamine
Step 2 of 6: UDP-3-O-acyl-N-acetylglucosamine deacetylase (EC 3.5.1.108); 3-hydroxyacyl-[acyl-carrier-protein] dehydratase (EC 4.2.1.59). Genes: fabZ (SAMN05444267_100617, A0A1M6U1L2)
  a UDP-3-O-[(3R)-3-hydroxyacyl]-N-acetyl-alpha-D-glucosamine + H2O = a UDP-3-O-[(3R)-3-hydroxyacyl]-alpha-D-glucosamine + acetate [RHEA:67816]
  a (3R)-hydroxyacyl-[ACP] = a (2E)-enoyl-[ACP] + H2O [RHEA:13097]
Step 6 of 6: tetraacyldisaccharide 4'-kinase (EC 2.7.1.130). Genes: lpxK (SAMN05444267_1005134, A0A1M6TL26)
  a lipid A disaccharide + ATP = a lipid IVA + ADP + H(+) [RHEA:67840]

Pathway: lipid IV(A) biosynthesis (glycolipid biosynthesis) in Chryseobacterium polytrichastri.
